# Protein biosynthesis > mRNA quality control > Exon Junction complex (EJC) > core components > component Y14

Organism: Daucus carota
Source: MapMan bin assignment (PLAZA 5.0)

Genes assigned to this bin (1):
- DCAR_019964

Identifier: 17.3.1.1.3
Parent bin: Protein biosynthesis > mRNA quality control > Exon Junction complex (EJC) > core components
